# Protein homeostasis > ubiquitin-proteasome system > ubiquitin-fold protein deconjugation > RUB deconjugation > deneddylase activities

Organism: Punica granatum
Source: MapMan bin assignment (PLAZA 5.0)

Protein homeostasis > ubiquitin-proteasome system > ubiquitin-fold protein deconjugation > RUB deconjugation > deneddylase activities > hydrolase (UCH1/2) (1):
PGR042G1535

Protein homeostasis > ubiquitin-proteasome system > ubiquitin-fold protein deconjugation > RUB deconjugation > deneddylase activities > hydrolase (UCH3) (1):
- PGR042G3774

Protein homeostasis > ubiquitin-proteasome system > ubiquitin-fold protein deconjugation > RUB deconjugation > deneddylase activities > deneddylase (DEN1) (1):
PGR119G1466

Identifier: 19.2.3.3.2
Parent bin: Protein homeostasis > ubiquitin-proteasome system > ubiquitin-fold protein deconjugation > RUB deconjugation
Child terms with annotated genes: Protein homeostasis > ubiquitin-proteasome system > ubiquitin-fold protein deconjugation > RUB deconjugation > deneddylase activities > hydrolase (UCH1/2) (1); Protein homeostasis > ubiquitin-proteasome system > ubiquitin-fold protein deconjugation > RUB deconjugation > deneddylase activities > hydrolase (UCH3) (1); Protein homeostasis > ubiquitin-proteasome system > ubiquitin-fold protein deconjugation > RUB deconjugation > deneddylase activities > deneddylase (DEN1) (1)
